Lipid metabolism > lipid degradation > fatty acid degradation > alpha-oxidation > alpha dioxygenase
Marchantia polymorpha, MapMan bin assignment (PLAZA 5.0)

Identifier: 5.7.3.4.1
Parent bin: Lipid metabolism > lipid degradation > fatty acid degradation > alpha-oxidation

Genes assigned to this bin (2):
- Mapoly0031s0055
- Mapoly0089s0042
